UMP biosynthesis via salvage pathway in Neodiprion lecontei

Class: Pyrimidine metabolism. Proteins placed by automatic annotation (unreviewed entries).

Sub-pathway: UMP from uridine
Step 1 of 1: uridine/cytidine kinase (EC 2.7.1.48). Genes: LOC107217816 (A0A6J0B7K3), LOC107218779 (A0A6J0BBH4)
  uridine + ATP = UMP + ADP + H(+) [RHEA:16825]
  cytidine + ATP = CMP + ADP + H(+) [RHEA:24674]
Step 1 of 1: uridine/cytidine kinase (EC 2.7.1.48). Genes: LOC107218779 (A0A6J0BD63)
  cytidine + ATP = CMP + ADP + H(+) [RHEA:24674]
  uridine + ATP = UMP + ADP + H(+) [RHEA:16825]
